DUMP biosynthesis in Arboricoccus pini

Class: Pyrimidine metabolism. Proteins placed by automatic annotation (unreviewed entries).

Sub-pathway: dUMP from dCTP (dUTP route)
Step 1 of 2: dCTP deaminase (EC 3.5.4.13). Genes: dcd (SAMN07250955_104251, A0A212R0L5)
  dCTP + H2O + H(+) = dUTP + NH4(+) [RHEA:22680]
Step 2 of 2: dUTP diphosphatase (EC 3.6.1.23). Genes: dut (SAMN07250955_103136, A0A212QSE0)
  dUTP + H2O = dUMP + diphosphate + H(+) [RHEA:10248]
